A KEGG organism pathway
Organism: Rickettsia bellii RML369-C (Prokaryotes > Bacteria > Alphaproteobacteria > Rickettsia)
Derived from the reference map by orthology, which does not show that the pathway is active here.

## Genes
  rpoB (RBE_1153): DNA-directed RNA polymerase beta chain [K03043; EC 2.7.7.6]
  rpoC (RBE_1152): DNA-directed RNA polymerase beta prime chain [K03046; EC 2.7.7.6]
  rpoA (RBE_1038): DNA-directed RNA polymerase alpha chain [K03040; EC 2.7.7.6]
  rpoZ (RBE_0993): DNA-directed RNA polymerase omega chain [K03060; EC 2.7.7.6]

Name of this pathway: RNA polymerase - Rickettsia bellii RML369-C
KEGG pathway rbe03020
Class: Genetic Information Processing > Transcription
